# Protein modification > phosphorylation > TKL protein kinase superfamily > LRR-VI protein kinase families > protein kinase (LRR-VI-1)

Organism: Vaccinium macrocarpon
Source: MapMan bin assignment (PLAZA 5.0)

Genes assigned to this bin (5):
- vmacro16335
- vmacro07668
- vmacro08593
- vmacro19216
- vmacro05940

Identifier: 18.4.1.6.1
Parent bin: Protein modification > phosphorylation > TKL protein kinase superfamily > LRR-VI protein kinase families
